Target: FUT3
Organism: Homo sapiens
Evidence: text mining, prediction, high-throughput screens or automatic expansion of pathway diagrams; not curated as such by hand
Identifier: P21217
Protein name: 3-galactosyl-N-acetylglucosaminide 4-alpha-L-fucosyltransferase FUT3

Text-mined or predicted regulation:
Transcription factors without a cited paper, each regulates transcription of FUT3: BATF, BCL11A, CHD2, CTCF, CTCFL, E2F6, EBF1, EGR1, EP300, FOS, GABPA, GTF2B, HDAC2, HEY1, IRF4, MAX, MEF2A, MEF2C, NFKB1, PAX5, PBX3, POU2F2, RAD21, REST, RFX5, RXRA, SMC3, SP1, SPI1, SRF, STAT3, TBP, TCF12, USF1, USF2, YY1, ZEB1, ZNF143, ZNF263 [ENCODE-distal]; CEBPA [PAZAR, DoRothEA confidence D]; HNF4A [ARACNe-GTEx, PAZAR, DoRothEA confidence D]